A KEGG organism pathway
Organism: Candidatus Falkowbacteria bacterium NC_groundwater_1683_Pr3_B-0.1um_40_26 (Prokaryotes > Bacteria > Bacteria incertae sedis > Bacteria candidate phyla)
Projected from a reference pathway through KEGG orthologs, so not all of it need apply to this organism.
Only part of this genome's gene assignments is listed here.

Reactions
- 2-Phospho-D-glycerate <=> 3-Phospho-D-glycerate (R01518, EC 5.4.2.11). Catalysed by 2,3-bisphosphoglycerate-dependent phosphoglycerate mutase: gpmA (HY931_02865).

This pathway is Glycine, serine and threonine metabolism - Candidatus Falkowbacteria bacterium NC_groundwater_1683_Pr3_B-0.1um_40_26.
KEGG pathway fbn00260
Class: Metabolism > Amino acid metabolism
